# Chromatin organisation > post-translational histone modification > histone lysine methylation > JmjC group histone demethylase activities > histone demethylase (JMJD6)

Organism: Spirodela polyrhiza
Source: MapMan bin assignment (PLAZA 5.0)

Genes assigned to this bin (2):
- Spipo9G0007400
- Spipo20G0023400

Identifier: 12.3.3.8.3
Parent bin: Chromatin organisation > post-translational histone modification > histone lysine methylation > JmjC group histone demethylase activities
